# Cell wall organisation > hemicellulose > heteromannan > biosynthesis > mannan synthase activities

Organism: Eucalyptus grandis
Source: MapMan bin assignment (PLAZA 5.0)

Cell wall organisation > hemicellulose > heteromannan > biosynthesis > mannan synthase activities > mannan synthase (CSLA) (3):
LOC104421257 LOC104438577 LOC104454116

Cell wall organisation > hemicellulose > heteromannan > biosynthesis > mannan synthase activities > mannan synthase (CSLD) (5):
LOC104415930, LOC104424277, LOC104442048, LOC104443501, LOC104456046

Identifier: 21.2.3.1.1
Parent bin: Cell wall organisation > hemicellulose > heteromannan > biosynthesis
Child terms with annotated genes: Cell wall organisation > hemicellulose > heteromannan > biosynthesis > mannan synthase activities > mannan synthase (CSLA) (3); Cell wall organisation > hemicellulose > heteromannan > biosynthesis > mannan synthase activities > mannan synthase (CSLD) (5)
